# Pentose phosphate pathway - Canis lupus familiaris (dog)
KEGG pathway cfa00030
Organism: Canis lupus familiaris (dog) (Eukaryotes > Animals > Mammals > Carnivora)
Genes are placed on KEGG's reference pathway by orthology. The organism may not use every step.
Class: Metabolism > Carbohydrate metabolism

The pentose phosphate pathway is a process of glucose turnover that produces NADPH as reducing equivalents and pentoses as essential parts of nucleotides. There are two different phases in the pathway. One is irreversible oxidative phase in which glucose-6P is converted to ribulose-5P by oxidative decarboxylation, and NADPH is generated. The other is reversible non-oxidative phase in which phosphorylated sugars are interconverted to generate xylulose-5P, ribulose-5P, and ribose-5P. Phosphoribosyl pyrophosphate (PRPP) formed from ribose-5P is an activated compound used in the biosynthesis of histidine and purine/pyrimidine nucleotides. This pathway map also shows the Entner-Doudoroff pathway where 6-P-gluconate is dehydrated and then cleaved into pyruvate and glyceraldehyde-3P.

[Pentose phosphate pathway (Pentose phosphate cycle) (module M00004, complete in this genome)]
(1) beta-D-Glucose 6-phosphate => D-Glucono-1,5-lactone 6-phosphate. beta-D-Glucose 6-phosphate + NADP+ <=> D-Glucono-1,5-lactone 6-phosphate + NADPH + H+ (R02736, EC 1.1.1.363, 1.1.1.49). Catalysed by hexose-6-phosphate dehydrogenase: H6PD (489642).
(2) D-Glucono-1,5-lactone 6-phosphate => 6-Phospho-D-gluconate. D-Glucono-1,5-lactone 6-phosphate + H2O <=> 6-Phospho-D-gluconate (R02035, EC 3.1.1.31). Catalysed by 6-phosphogluconolactonase: PGLS (610090); hexose-6-phosphate dehydrogenase: H6PD.
(3) 6-Phospho-D-gluconate => D-Ribulose 5-phosphate. 6-Phospho-D-gluconate + NADP+ <=> D-Ribulose 5-phosphate + CO2 + NADPH + H+ (R01528, EC 1.1.1.44). Catalysed by 6-phosphogluconate dehydrogenase: PGD (478236). Alternatively: 6-Phospho-D-gluconate + NAD+ <=> D-Ribulose 5-phosphate + CO2 + NADH + H+ (R10221, EC 1.1.1.343). Catalysed by 6-phosphogluconate dehydrogenase: PGD.
(4) D-Ribulose 5-phosphate <=> D-Xylulose 5-phosphate (R01529, EC 5.1.3.1). Catalysed by ribulose-phosphate 3-epimerase: RPE (478893).
(5) From the product of step 3: D-Ribulose 5-phosphate <=> D-Ribose 5-phosphate. D-Ribose 5-phosphate <=> D-Ribulose 5-phosphate (R01056, EC 5.3.1.6). Catalysed by ribose 5-phosphate isomerase A: RPIA (100856455).
(6) D-Ribose 5-phosphate + D-Xylulose 5-phosphate <=> Sedoheptulose 7-phosphate + D-Glyceraldehyde 3-phosphate. Sedoheptulose 7-phosphate + D-Glyceraldehyde 3-phosphate <=> D-Ribose 5-phosphate + D-Xylulose 5-phosphate (R01641, EC 2.2.1.1). Catalysed by transketolase: TKT (476588), TKTL1 (481083).
(7) Sedoheptulose 7-phosphate + D-Glyceraldehyde 3-phosphate <=> D-Erythrose 4-phosphate + D-Fructose 6-phosphate (R08575, EC 2.2.1.2). Catalysed by transaldolase: TALDO1 (100855463).
(8) D-Erythrose 4-phosphate + D-Xylulose 5-phosphate <=> D-Fructose 6-phosphate + D-Glyceraldehyde 3-phosphate. D-Fructose 6-phosphate + D-Glyceraldehyde 3-phosphate <=> D-Erythrose 4-phosphate + D-Xylulose 5-phosphate (R01067, EC 2.2.1.1). Catalysed by transketolase: TKT, TKTL1.
(9) D-Fructose 6-phosphate <=> alpha-D-Glucose 6-phosphate. alpha-D-Glucose 6-phosphate <=> D-Fructose 6-phosphate (R13199, EC 5.3.1.9). Catalysed by glucose-6-phosphate isomerase: 479379, GPI (611942).
(10) alpha-D-Glucose 6-phosphate <=> beta-D-Glucose 6-phosphate (R02739, EC 5.3.1.9). Catalysed by glucose-6-phosphate isomerase: 479379, GPI.

[Further reactions]
* D-Fructose 6-phosphate => D-Fructose 1,6-bisphosphate. ATP + D-Fructose 6-phosphate <=> ADP + D-Fructose 1,6-bisphosphate (R00756, EC 2.7.1.11). Catalysed by 6-phosphofructokinase 1: PFKM (403849), PFKP (478019), PFKL (487797).
* D-Fructose 1,6-bisphosphate <=> D-Glyceraldehyde 3-phosphate. D-Fructose 1,6-bisphosphate <=> Glycerone phosphate + D-Glyceraldehyde 3-phosphate (R01068, EC 4.1.2.13). Catalysed by fructose-bisphosphate aldolase, class I: ALDOB (474787), ALDOA (479787), ALDOC (480622), 482320.
* D-Ribose 5-phosphate <=> 5-Phospho-alpha-D-ribose 1-diphosphate. ATP + D-Ribose 5-phosphate <=> AMP + 5-Phospho-alpha-D-ribose 1-diphosphate (R01049, EC 2.7.6.1). Catalysed by ribose-phosphate pyrophosphokinase: PRPS1L1 (100686175), 106558085, PRPS2 (476855), PRPS1 (481011), 611563.
* D-Fructose 1,6-bisphosphate => D-Fructose 6-phosphate. D-Fructose 1,6-bisphosphate + H2O <=> D-Fructose 6-phosphate + Orthophosphate (R00762, EC 3.1.3.11). Catalysed by fructose-1,6-bisphosphatase I: FBP1 (476299), FBP2 (476300).
* alpha-D-Glucose 6-phosphate <=> beta-D-Fructose 6-phosphate (R02740, EC 5.3.1.9). Catalysed by glucose-6-phosphate isomerase: 479379, GPI.
* D-Gluconic acid => 6-Phospho-D-gluconate. ATP + D-Gluconic acid <=> ADP + 6-Phospho-D-gluconate (R01737, EC 2.7.1.12). Catalysed by gluconokinase: IDNK (484150).
* D-Glycerate => 2-Phospho-D-glycerate. D-Glycerate + ATP <=> 2-Phospho-D-glycerate + ADP (R08572, EC 2.7.1.165). Catalysed by glycerate 2-kinase: GLYCTK (484738).
* D-Glucono-1,5-lactone => D-Gluconic acid. D-Glucono-1,5-lactone + H2O <=> D-Gluconic acid (R01519, EC 3.1.1.17). Catalysed by gluconolactonase: RGN (480893).
* D-Ribose <=> D-Ribose 5-phosphate. ATP + D-Ribose <=> ADP + D-Ribose 5-phosphate (R01051, EC 2.7.1.15). Catalysed by ribokinase: RBKS (475710).
* alpha-D-Ribose 1-phosphate <=> D-Ribose 5-phosphate (R01057, EC 5.4.2.2, 5.4.2.7). Catalysed by phosphoglucomutase: PGM1 (479545); phosphoglucomutase / phosphopentomutase: PGM2 (479116).
* Sedoheptulose => Sedoheptulose 7-phosphate. ATP + Sedoheptulose <=> ADP + Sedoheptulose 7-phosphate (R01844, EC 2.7.1.14). Catalysed by sedoheptulokinase: SHPK (491219).
* 2-Deoxy-D-ribose 1-phosphate <=> 2-Deoxy-D-ribose 5-phosphate (R02749, EC 5.4.2.7). Catalysed by phosphoglucomutase / phosphopentomutase: PGM2.
* 2-Deoxy-D-ribose 5-phosphate <=> D-Glyceraldehyde 3-phosphate. 2-Deoxy-D-ribose 5-phosphate <=> D-Glyceraldehyde 3-phosphate + Acetaldehyde (R01066, EC 4.1.2.4). Catalysed by deoxyribose-phosphate aldolase: DERA (477684).
* Deoxyribose <=> 2-Deoxy-D-ribose 5-phosphate. 2-Deoxy-D-ribose 5-phosphate + ADP <=> Deoxyribose + ATP (R02750, EC 2.7.1.15). Catalysed by ribokinase: RBKS.

[Modules complete in this genome]
* Pentose phosphate pathway (Pentose phosphate cycle) (M00004)
* PRPP biosynthesis, ribose-5P => PRPP (M00005)
* Pentose phosphate pathway, oxidative phase, glucose-6P => ribulose-5P (M00006)
* Pentose phosphate pathway, non-oxidative phase, fructose-6P => ribose-5P (M00007)
